A KEGG organism pathway
Organism: Thiolapillus brandeum (Prokaryotes > Bacteria > other Gammaproteobacteria > Thiolapillus)
The steps and any description are KEGG's general ones. This genome's genes are matched to them by orthology.

Reaction sequence 1 (genes listed for only part of it)
(1) Tetrahydrofolate <=> 5,10-Methylenetetrahydrofolate. 5,10-Methylenetetrahydrofolate + Glycine + H2O <=> Tetrahydrofolate + L-Serine (R00945, EC 2.1.2.1). Catalysed by glycine hydroxymethyltransferase: TBH_C0835.
(2) 5,10-Methylenetetrahydrofolate <=> 5,10-Methenyltetrahydrofolate. 5,10-Methylenetetrahydrofolate + NADP+ <=> 5,10-Methenyltetrahydrofolate + NADPH (R01220, EC 1.5.1.5). Catalysed by methylenetetrahydrofolate dehydrogenase (NADP+) / methenyltetrahydrofolate cyclohydrolase: TBH_C1676.
(3) 5,10-Methenyltetrahydrofolate <=> 10-Formyltetrahydrofolate. 5,10-Methenyltetrahydrofolate + H2O <=> 10-Formyltetrahydrofolate + H+ (R01655, EC 3.5.4.9). Catalysed by methylenetetrahydrofolate dehydrogenase (NADP+) / methenyltetrahydrofolate cyclohydrolase: TBH_C1676.
(4) 10-Formyltetrahydrofolate <=> Tetrahydrofolate. Reaction R00943. No gene is listed for this step.

Reaction sequence 2 (genes listed for only part of it)
(1) L-Methionine => S-Adenosyl-L-methionine. Orthophosphate + Diphosphate + S-Adenosyl-L-methionine <=> ATP + L-Methionine + H2O (R00177, EC 2.5.1.6). Catalysed by S-adenosylmethionine synthetase: TBH_C2581.
(2) S-Adenosyl-L-methionine => S-Adenosyl-L-homocysteine. S-Adenosyl-L-methionine + DNA cytosine <=> S-Adenosyl-L-homocysteine + 5-Methylcytosine in DNA (R04858, EC 2.1.1.37). Catalysed by DNA (cytosine-5)-methyltransferase 1: TBH_C2072, TBH_C2185.
(3) S-Adenosyl-L-homocysteine => L-Homocysteine. S-Adenosyl-L-homocysteine + H2O <=> Adenosine + L-Homocysteine (R00192, EC 3.13.2.1). Catalysed by adenosylhomocysteinase: TBH_C2582.
(4) L-Serine + L-Homocysteine => L-Cystathionine. Reaction R01290. No gene is listed for this step.

Further reactions
- 5-Methyltetrahydrofolate <=> Tetrahydrofolate. 5-Methyltetrahydrofolate + L-Homocysteine <=> Tetrahydrofolate + L-Methionine (R00946, EC 2.1.1.13). Catalysed by 5-methyltetrahydrofolate--homocysteine methyltransferase: TBH_C2747.
- Tetrahydrofolate <=> 5,10-Methylenetetrahydrofolate. [Protein]-S8-aminomethyldihydrolipoyllysine + Tetrahydrofolate <=> Dihydrolipoylprotein + 5,10-Methylenetetrahydrofolate + Ammonia (R04125, EC 2.1.2.10). Catalysed by glycine cleavage system T protein (aminomethyltransferase): TBH_C0135.
- 5,10-Methylenetetrahydrofolate <=> Dihydrofolate. dUMP + 5,10-Methylenetetrahydrofolate <=> Dihydrofolate + dTMP (R02101, EC 2.1.1.45). Catalysed by thymidylate synthase: thyA (TBH_C0040).
- Dihydrofolate <=> Tetrahydrofolate. Tetrahydrofolate + NAD+ <=> Dihydrofolate + NADH + H+ (R00936, EC 1.5.1.3). Catalysed by dihydrofolate reductase: TBH_C0041.
- Dihydrofolate <=> Tetrahydrofolate. Tetrahydrofolate + NADP+ <=> Dihydrofolate + NADPH + H+ (R00939, EC 1.5.1.3). Catalysed by dihydrofolate reductase: TBH_C0041.
- 5,10-Methylenetetrahydrofolate => 5-Methyltetrahydrofolate. 5-Methyltetrahydrofolate + NAD+ <=> 5,10-Methylenetetrahydrofolate + NADH + H+ (R07168, EC 1.5.1.54). Catalysed by methylenetetrahydrofolate reductase (NADH): TBH_C2583.
- 5,10-Methenyltetrahydrofolate => Folinic acid. Folinic acid <=> 5,10-Methenyltetrahydrofolate + H2O (R02300, EC 2.1.2.10). Catalysed by glycine cleavage system T protein (aminomethyltransferase): TBH_C0135.
- Folinic acid => 5,10-Methenyltetrahydrofolate. ATP + Folinic acid + H+ <=> ADP + Orthophosphate + 5,10-Methenyltetrahydrofolate (R02301, EC 6.3.3.2). Catalysed by 5-formyltetrahydrofolate cyclo-ligase: TBH_C0143.
- 5,10-Methenyltetrahydrofolate => Tetrahydrofolate. 5'-Phosphoribosylglycinamide + 5,10-Methenyltetrahydrofolate + H2O <=> 5'-Phosphoribosyl-N-formylglycinamide + Tetrahydrofolate (R04326, EC 2.1.2.2). Catalysed by phosphoribosylglycinamide formyltransferase 1: purN (TBH_C2287).
- 10-Formyltetrahydrofolate <=> Tetrahydrofolate. 10-Formyltetrahydrofolate + 5'-Phosphoribosylglycinamide <=> Tetrahydrofolate + 5'-Phosphoribosyl-N-formylglycinamide (R04325, EC 2.1.2.2). Catalysed by phosphoribosylglycinamide formyltransferase 1: purN.
- 10-Formyltetrahydrofolate <=> Tetrahydrofolate. 10-Formyltetrahydrofolate + 1-(5'-Phosphoribosyl)-5-amino-4-imidazolecarboxamide <=> Tetrahydrofolate + 1-(5'-Phosphoribosyl)-5-formamido-4-imidazolecarboxamide (R04560, EC 2.1.2.3). Catalysed by phosphoribosylaminoimidazolecarboxamide formyltransferase / IMP cyclohydrolase: TBH_C0076.
- Folate => Tetrahydrofolate. Tetrahydrofolate + 2 NAD+ <=> Folate + 2 NADH + 2 H+ (R00937, EC 1.5.1.3). Catalysed by dihydrofolate reductase: TBH_C0041.
- Folate => Tetrahydrofolate. Tetrahydrofolate + 2 NADP+ <=> Folate + 2 NADPH + 2 H+ (R00940, EC 1.5.1.3). Catalysed by dihydrofolate reductase: TBH_C0041.
- Folate <=> Dihydrofolate. Dihydrofolate + NAD+ <=> Folate + NADH + H+ (R02235, EC 1.5.1.3). Catalysed by dihydrofolate reductase: TBH_C0041.
- Folate <=> Dihydrofolate. Dihydrofolate + NADP+ <=> Folate + NADPH + H+ (R02236, EC 1.5.1.3). Catalysed by dihydrofolate reductase: TBH_C0041.

Other genes on the map
- TBH_C0133: glycine dehydrogenase subunit 1 [K00282; EC 1.4.4.2]
- TBH_C0132: glycine dehydrogenase subunit 2 [K00283; EC 1.4.4.2]
- TBH_C1055: dihydrolipoamide dehydrogenase [K00382; EC 1.8.1.4]
- TBH_C1420: dihydrolipoamide dehydrogenase [K00382; EC 1.8.1.4]
- TBH_C0134: glycine cleavage system H protein [K02437]

The pathway described above: One carbon pool by folate - Thiolapillus brandeum
KEGG pathway tbn00670
Class: Metabolism > Metabolism of cofactors and vitamins

Modules complete in this genome
- Tetrahydrofolate biosynthesis, GTP => THF (M00126)
- Glycine cleavage system (M00621)
